Organism: Bacillus spizizenii TU-B-10. Proteins placed by automatic annotation (unreviewed entries).

Sub-pathway: NH(3) and pyruvate from L-alanine
Step 1 of 1: alanine dehydrogenase (EC 1.4.1.1). Genes: ald (GYO_3483, G4P081)
  L-alanine + NAD(+) + H2O = pyruvate + NH4(+) + NADH + H(+) [RHEA:18405]

Pathway: L-alanine degradation via dehydrogenase pathway (amino-acid degradation) in Bacillus spizizenii TU-B-10.
